L-isoleucine biosynthesis in Shewanella psychrophila

Class: Amino-acid biosynthesis. Proteins placed by automatic annotation (unreviewed entries).

Sub-pathway: 2-oxobutanoate from L-threonine
Step 1 of 1: threonine ammonia-lyase (EC 4.3.1.19). Genes: ilvA (Sps_03123, A0A1S6HRW3)
  L-threonine = 2-oxobutanoate + NH4(+) [RHEA:22108]

Sub-pathway: L-isoleucine from 2-oxobutanoate
Step 1 of 4: acetolactate synthase (EC 2.2.1.6). Genes: Sps_01409 (A0A1S6HM16), Sps_01408 (A0A1S6HM48), Sps_03127 (A0A1S6HRX4)
  2 pyruvate + H(+) = (2S)-2-acetolactate + CO2 [RHEA:25249]
Step 2 of 4: ketol-acid reductoisomerase (NADP(+)) (EC 1.1.1.86); ketol-acid reductoisomerase [NAD(P)(+)] (EC 1.1.1.383). Genes: Sps_03128 (A0A1S6HRZ0)
  (2R)-2,3-dihydroxy-3-methylbutanoate + NADP(+) = (2S)-2-acetolactate + NADPH + H(+) [RHEA:22068]
Step 3 of 4: dihydroxy-acid dehydratase (EC 4.2.1.9). Genes: ilvD (Sps_03124, A0A1S6HRU3)
  (2R,3R)-2,3-dihydroxy-3-methylpentanoate = (S)-3-methyl-2-oxopentanoate + H2O [RHEA:27694]
  (2R)-2,3-dihydroxy-3-methylbutanoate = 3-methyl-2-oxobutanoate + H2O [RHEA:24809]
Step 4 of 4: branched-chain-amino-acid transaminase (EC 2.6.1.42). Genes: Sps_03227 (A0A1S6HS70)
  L-leucine + 2-oxoglutarate = 4-methyl-2-oxopentanoate + L-glutamate [RHEA:18321]
  L-valine + 2-oxoglutarate = 3-methyl-2-oxobutanoate + L-glutamate [RHEA:24813]
  L-isoleucine + 2-oxoglutarate = (S)-3-methyl-2-oxopentanoate + L-glutamate [RHEA:24801]
Step 4 of 4: branched-chain-amino-acid transaminase (EC 2.6.1.42). Genes: ilvE (Sps_03125, A0A1S6HRZ1)
  L-valine + 2-oxoglutarate = 3-methyl-2-oxobutanoate + L-glutamate [RHEA:24813]
  L-isoleucine + 2-oxoglutarate = (S)-3-methyl-2-oxopentanoate + L-glutamate [RHEA:24801]
  L-leucine + 2-oxoglutarate = 4-methyl-2-oxopentanoate + L-glutamate [RHEA:18321]
